# Purine metabolism - Mycolicibacterium phlei
KEGG pathway mphl00230
Organism: Mycolicibacterium phlei (Prokaryotes > Bacteria > Actinomycetota > Mycolicibacterium)
The steps and any description are KEGG's general ones. This genome's genes are matched to them by orthology.
Class: Metabolism > Nucleotide metabolism

[De novo purine biosynthesis, PRPP + glutamine => IMP (module M00048, complete in this genome)]
(1) 5-Phospho-alpha-D-ribose 1-diphosphate + L-Glutamine => 5-Phosphoribosylamine. 5-Phosphoribosylamine + Diphosphate + L-Glutamate <=> L-Glutamine + 5-Phospho-alpha-D-ribose 1-diphosphate + H2O (R01072, EC 2.4.2.14). Catalysed by amidophosphoribosyltransferase: purF (MPHLCCUG_00698).
(2) 5-Phosphoribosylamine => 5'-Phosphoribosylglycinamide. ATP + 5-Phosphoribosylamine + Glycine <=> ADP + Orthophosphate + 5'-Phosphoribosylglycinamide (R04144, EC 6.3.4.13). Catalysed by phosphoribosylamine---glycine ligase: purD (MPHLCCUG_00666).
(3) 5'-Phosphoribosylglycinamide => 5'-Phosphoribosyl-N-formylglycinamide. 10-Formyltetrahydrofolate + 5'-Phosphoribosylglycinamide <=> Tetrahydrofolate + 5'-Phosphoribosyl-N-formylglycinamide (R04325, EC 2.1.2.2). Catalysed by phosphoribosylglycinamide formyltransferase 1: purN (MPHLCCUG_00942). Alternatively: Formate + ATP + 5'-Phosphoribosylglycinamide <=> ADP + Orthophosphate + 5'-Phosphoribosyl-N-formylglycinamide (R06974, EC 6.3.1.21). Catalysed by phosphoribosylglycinamide formyltransferase 2: purT (MPHLCCUG_04660).
(4) 5'-Phosphoribosyl-N-formylglycinamide => 2-(Formamido)-N1-(5'-phosphoribosyl)acetamidine. ATP + 5'-Phosphoribosyl-N-formylglycinamide + L-Glutamine + H2O <=> ADP + Orthophosphate + 2-(Formamido)-N1-(5'-phosphoribosyl)acetamidine + L-Glutamate (R04463, EC 6.3.5.3). Catalysed by phosphoribosylformylglycinamidine synthase subunit PurS: MPHLCCUG_00684; phosphoribosylformylglycinamidine synthase subunit PurQ / glutaminase: purQ (MPHLCCUG_00685); phosphoribosylformylglycinamidine synthase subunit PurL: purL (MPHLCCUG_00693).
(5) 2-(Formamido)-N1-(5'-phosphoribosyl)acetamidine => Aminoimidazole ribotide. ATP + 2-(Formamido)-N1-(5'-phosphoribosyl)acetamidine <=> ADP + Orthophosphate + Aminoimidazole ribotide (R04208, EC 6.3.3.1). Catalysed by phosphoribosylformylglycinamidine cyclo-ligase: purM (MPHLCCUG_00702).
(6) Aminoimidazole ribotide => 5-Carboxyamino-1-(5-phospho-D-ribosyl)imidazole. ATP + Aminoimidazole ribotide + HCO3- <=> ADP + Orthophosphate + 5-Carboxyamino-1-(5-phospho-D-ribosyl)imidazole (R07404, EC 6.3.4.18). Catalysed by 5-(carboxyamino)imidazole ribonucleotide synthase: purK (MPHLCCUG_01616).
(7) 5-Carboxyamino-1-(5-phospho-D-ribosyl)imidazole <=> 1-(5-Phospho-D-ribosyl)-5-amino-4-imidazolecarboxylate (R07405, EC 5.4.99.18). Catalysed by 5-(carboxyamino)imidazole ribonucleotide mutase: purE (MPHLCCUG_01617).
(8) 1-(5-Phospho-D-ribosyl)-5-amino-4-imidazolecarboxylate <=> 1-(5'-Phosphoribosyl)-5-amino-4-(N-succinocarboxamide)-imidazole. ATP + 1-(5-Phospho-D-ribosyl)-5-amino-4-imidazolecarboxylate + L-Aspartate <=> ADP + Orthophosphate + 1-(5'-Phosphoribosyl)-5-amino-4-(N-succinocarboxamide)-imidazole (R04591, EC 6.3.2.6). Catalysed by phosphoribosylaminoimidazole-succinocarboxamide synthase: purC (MPHLCCUG_00675).
(9) 1-(5'-Phosphoribosyl)-5-amino-4-(N-succinocarboxamide)-imidazole <=> 1-(5'-Phosphoribosyl)-5-amino-4-imidazolecarboxamide. 1-(5'-Phosphoribosyl)-5-amino-4-(N-succinocarboxamide)-imidazole <=> Fumarate + 1-(5'-Phosphoribosyl)-5-amino-4-imidazolecarboxamide (R04559, EC 4.3.2.2). Catalysed by adenylosuccinate lyase: purB (MPHLCCUG_00671).
(10) 1-(5'-Phosphoribosyl)-5-amino-4-imidazolecarboxamide => 1-(5'-Phosphoribosyl)-5-formamido-4-imidazolecarboxamide. 10-Formyltetrahydrofolate + 1-(5'-Phosphoribosyl)-5-amino-4-imidazolecarboxamide <=> Tetrahydrofolate + 1-(5'-Phosphoribosyl)-5-formamido-4-imidazolecarboxamide (R04560, EC 2.1.2.3). Catalysed by phosphoribosylaminoimidazolecarboxamide formyltransferase / IMP cyclohydrolase: purH (MPHLCCUG_00943).
(11) 1-(5'-Phosphoribosyl)-5-formamido-4-imidazolecarboxamide <=> IMP. IMP + H2O <=> 1-(5'-Phosphoribosyl)-5-formamido-4-imidazolecarboxamide (R01127, EC 3.5.4.10). Catalysed by phosphoribosylaminoimidazolecarboxamide formyltransferase / IMP cyclohydrolase: purH.

[Guanine ribonucleotide biosynthesis, IMP => GDP,GTP (module M00050, complete in this genome)]
(1) IMP => Xanthosine 5'-phosphate. IMP + NAD+ + H2O <=> Xanthosine 5'-phosphate + NADH + H+ (R01130, EC 1.1.1.205). Catalysed by IMP dehydrogenase: guaB_1 (MPHLCCUG_01451), MPHLCCUG_01452.
(2) Xanthosine 5'-phosphate => GMP. ATP + Xanthosine 5'-phosphate + Ammonia <=> AMP + Diphosphate + GMP (R01230, EC 6.3.5.2). Catalysed by GMP synthase (glutamine-hydrolysing): guaA_2 (MPHLCCUG_02482), guaA_1 (MPHLCCUG_01459). Alternatively: ATP + Xanthosine 5'-phosphate + L-Glutamine + H2O <=> AMP + Diphosphate + GMP + L-Glutamate (R01231, EC 6.3.5.2). Catalysed by GMP synthase (glutamine-hydrolysing): guaA_2, guaA_1.
(3) GMP <=> GDP. ATP + GMP <=> ADP + GDP (R00332, EC 2.7.4.8). Catalysed by guanylate kinase: gmk (MPHLCCUG_02936).
(4) GDP <=> GTP. ATP + GDP <=> ADP + GTP (R00330, EC 2.7.4.6). Catalysed by nucleoside-diphosphate kinase: ndkA (MPHLCCUG_03596).

[Adenine ribonucleotide biosynthesis, IMP => ADP,ATP (module M00049, complete in this genome)]
(1) IMP => N6-(1,2-Dicarboxyethyl)-AMP. GTP + IMP + L-Aspartate <=> GDP + Orthophosphate + N6-(1,2-Dicarboxyethyl)-AMP (R01135, EC 6.3.4.4). Catalysed by adenylosuccinate synthase: purA (MPHLCCUG_04664).
(2) N6-(1,2-Dicarboxyethyl)-AMP => AMP. N6-(1,2-Dicarboxyethyl)-AMP <=> Fumarate + AMP (R01083, EC 4.3.2.2). Catalysed by adenylosuccinate lyase: purB.
(3) AMP <=> ADP. ATP + AMP <=> 2 ADP (R00127, EC 2.7.4.3). Catalysed by adenylate kinase: adk (MPHLCCUG_01352).
(4) ADP <=> ATP. ATP + NDP <=> ADP + Nucleoside triphosphate (R00331, EC 2.7.4.6). Catalysed by nucleoside-diphosphate kinase: ndkA.

[Deoxyribonucleotide biosynthesis, ADP/GDP/CDP/UDP => dATP/dGTP/dCTP/dUTP (module M00053, complete in this genome)]
(1) ADP => dADP. dADP + Thioredoxin disulfide + H2O <=> Thioredoxin + ADP (R02017, EC 1.17.4.1). Catalysed by ribonucleoside-diphosphate reductase alpha chain: nrdZ (MPHLCCUG_02748), nrdE2 (MPHLCCUG_01952); ribonucleoside-diphosphate reductase beta chain: nrdF2 (MPHLCCUG_01965).
(2) dADP <=> dATP. ATP + dADP <=> ADP + dATP (R01137, EC 2.7.4.6). Catalysed by nucleoside-diphosphate kinase: ndkA.
(3) New starting compound: GDP => dGDP. dGDP + Thioredoxin disulfide + H2O <=> GDP + Thioredoxin (R02019, EC 1.17.4.1). Catalysed by ribonucleoside-diphosphate reductase alpha chain: nrdZ, nrdE2; ribonucleoside-diphosphate reductase beta chain: nrdF2.
(4) dGDP <=> dGTP. ATP + dGDP <=> ADP + dGTP (R01857, EC 2.7.4.6). Catalysed by nucleoside-diphosphate kinase: ndkA.
(5) New starting compound: CDP => dCDP. dCDP + Thioredoxin disulfide + H2O <=> Thioredoxin + CDP (R02024, EC 1.17.4.1). Catalysed by ribonucleoside-diphosphate reductase alpha chain: nrdZ, nrdE2; ribonucleoside-diphosphate reductase beta chain: nrdF2.
(6) dCDP => dCTP. ATP + dCDP <=> ADP + dCTP (R02326, EC 2.7.4.6). Catalysed by nucleoside-diphosphate kinase: ndkA.
(7) New starting compound: UDP => dUDP. dUDP + Thioredoxin disulfide + H2O <=> Thioredoxin + UDP (R02018, EC 1.17.4.1). Catalysed by ribonucleoside-diphosphate reductase alpha chain: nrdZ, nrdE2; ribonucleoside-diphosphate reductase beta chain: nrdF2.
(8) dUDP => dUTP. ATP + dUDP <=> ADP + dUTP (R02331, EC 2.7.4.6). Catalysed by nucleoside-diphosphate kinase: ndkA.

[Adenine ribonucleotide degradation, AMP => Urate (module M00958, partly present)]
(1) AMP => IMP. Reaction R00181. No gene is listed for this step.
(2) IMP => Inosine. IMP + H2O <=> Inosine + Orthophosphate (R01126, EC 3.1.3.5). Catalysed by 5'-nucleotidase: MPHLCCUG_01997; 5'-nucleotidase: nagD_1 (MPHLCCUG_02139).
(3) From the substrate of step 1: AMP => Adenosine. AMP + H2O <=> Adenosine + Orthophosphate (R00183, EC 3.1.3.5). Catalysed by 5'-nucleotidase: MPHLCCUG_01997; 5'-nucleotidase: nagD_1.
(4) Adenosine => Inosine. Adenosine + H2O <=> Inosine + Ammonia (R01560, EC 3.5.4.4). Catalysed by adenosine deaminase: MPHLCCUG_01514; purine-nucleoside/S-methyl-5'-thioadenosine phosphorylase / adenosine deaminase: yfiH (MPHLCCUG_03287).
(5) Inosine <=> Hypoxanthine. Inosine + Orthophosphate <=> Hypoxanthine + alpha-D-Ribose 1-phosphate (R01863, EC 2.4.2.1). Catalysed by purine-nucleoside phosphorylase: punA (MPHLCCUG_01522); purine-nucleoside/S-methyl-5'-thioadenosine phosphorylase / adenosine deaminase: yfiH.
(6) Hypoxanthine => Xanthine. Hypoxanthine + NAD+ + H2O <=> Xanthine + NADH + H+ (R01768, EC 1.17.1.4). Catalysed by xanthine dehydrogenase YagR molybdenum-binding subunit: xdhA (MPHLCCUG_01563).
(7) Xanthine => Urate. Xanthine + NAD+ + H2O <=> Urate + NADH + H+ (R02103, EC 1.17.1.4). Catalysed by xanthine dehydrogenase YagR molybdenum-binding subunit: xdhA.

[Guanine ribonucleotide degradation, GMP => Urate (module M00959, partly present)]
(1) GMP => Guanosine. GMP + H2O <=> Guanosine + Orthophosphate (R01227, EC 3.1.3.5). Catalysed by 5'-nucleotidase: MPHLCCUG_01997; 5'-nucleotidase: nagD_1.
(2) Guanosine <=> Guanine. Guanosine + Orthophosphate <=> Guanine + alpha-D-Ribose 1-phosphate (R02147, EC 2.4.2.1). Catalysed by purine-nucleoside phosphorylase: punA; purine-nucleoside/S-methyl-5'-thioadenosine phosphorylase / adenosine deaminase: yfiH.
(3) Guanine => Xanthine. Reaction R01676. No gene is listed for this step.
(4) Xanthine => Urate. Reaction R02103 (xdhA), as in step 7 of module M00958.

[Further reactions]
- 5-Hydroxy-2-oxo-4-ureido-2,5-dihydro-1H-imidazole-5-carboxylate => (S)-Allantoin. 5-Hydroxy-2-oxo-4-ureido-2,5-dihydro-1H-imidazole-5-carboxylate <=> (S)-Allantoin + CO2 (R06604, EC 4.1.1.97). Catalysed by 2-oxo-4-hydroxy-4-carboxy-5-ureidoimidazoline decarboxylase: uao (MPHLCCUG_00429).
- (S)-Allantoin <=> Allantoate. (S)-Allantoin + H2O <=> Allantoate (R02425, EC 3.5.2.5). Catalysed by allantoinase: pgdA_2 (MPHLCCUG_00760).
- Allantoate <=> Urea. Allantoate + H2O <=> (S)-Ureidoglycolate + Urea (R02422, EC 3.5.3.4). Catalysed by allantoicase: alc (MPHLCCUG_00761).
- D-Ribose 5-phosphate => 5-Phospho-alpha-D-ribose 1-diphosphate. ATP + D-Ribose 5-phosphate <=> AMP + 5-Phospho-alpha-D-ribose 1-diphosphate (R01049, EC 2.7.6.1). Catalysed by ribose-phosphate pyrophosphokinase: prs (MPHLCCUG_04363).
- 1-(5'-Phosphoribosyl)-5-amino-4-imidazolecarboxamide <=> 5-Amino-4-imidazolecarboxyamide. 1-(5'-Phosphoribosyl)-5-amino-4-imidazolecarboxamide + Diphosphate <=> 5-Amino-4-imidazolecarboxyamide + 5-Phospho-alpha-D-ribose 1-diphosphate (R04378, EC 2.4.2.7). Catalysed by adenine phosphoribosyltransferase: apt (MPHLCCUG_03017).
- Hypoxanthine => IMP. IMP + Diphosphate <=> Hypoxanthine + 5-Phospho-alpha-D-ribose 1-diphosphate (R01132, EC 2.4.2.8). Catalysed by hypoxanthine phosphoribosyltransferase: hpt (MPHLCCUG_00434).
- Adenine <=> Deoxyadenosine. Deoxyadenosine + Orthophosphate <=> Adenine + 2-Deoxy-D-ribose 1-phosphate (R02557, EC 2.4.2.1). Catalysed by purine-nucleoside phosphorylase: punA.
- dAMP <=> dADP. ATP + dAMP <=> ADP + dADP (R01547, EC 2.7.4.3). Catalysed by adenylate kinase: adk.
- dAMP <=> Deoxyadenosine. dAMP + H2O <=> Deoxyadenosine + Orthophosphate (R02088, EC 3.1.3.5). Catalysed by 5'-nucleotidase: MPHLCCUG_01997; 5'-nucleotidase: nagD_1.
- Deoxyadenosine => Deoxyinosine. Deoxyadenosine + H2O <=> Deoxyinosine + Ammonia (R02556, EC 3.5.4.4). Catalysed by adenosine deaminase: MPHLCCUG_01514.
- Deoxyinosine <=> Hypoxanthine. Deoxyinosine + Orthophosphate <=> Hypoxanthine + 2-Deoxy-D-ribose 1-phosphate (R02748, EC 2.4.2.1). Catalysed by purine-nucleoside phosphorylase: punA.
- AMP <=> Adenine. AMP + Diphosphate <=> Adenine + 5-Phospho-alpha-D-ribose 1-diphosphate (R00190, EC 2.4.2.7). Catalysed by adenine phosphoribosyltransferase: apt.
- Inosine => Hypoxanthine. Inosine + H2O <=> Hypoxanthine + D-Ribose (R01770, EC 3.2.2.1). Catalysed by purine nucleosidase: rihA (MPHLCCUG_01462).
- Adenosine <=> AMP. ATP + Adenosine <=> ADP + AMP (R00185, EC 2.7.1.20). Catalysed by adenosine kinase: adoK (MPHLCCUG_03334).
- Adenosine => Adenine. Adenosine + H2O <=> Adenine + D-Ribose (R01245, EC 3.2.2.1). Catalysed by purine nucleosidase: rihA.
- Adenosine <=> Adenine. Adenosine + Orthophosphate <=> Adenine + alpha-D-Ribose 1-phosphate (R01561, EC 2.4.2.1). Catalysed by purine-nucleoside phosphorylase: punA; purine-nucleoside/S-methyl-5'-thioadenosine phosphorylase / adenosine deaminase: yfiH.
- Xanthine => Xanthosine 5'-phosphate. Xanthosine 5'-phosphate + Diphosphate <=> Xanthine + 5-Phospho-alpha-D-ribose 1-diphosphate (R02142, EC 2.4.2.8). Catalysed by hypoxanthine phosphoribosyltransferase: hpt.
- Xanthosine 5'-phosphate => Xanthosine. Xanthosine 5'-phosphate + H2O <=> Xanthosine + Orthophosphate (R02719, EC 3.1.3.5). Catalysed by 5'-nucleotidase: MPHLCCUG_01997; 5'-nucleotidase: nagD_1.
- Xanthosine => Xanthine. Xanthosine + H2O <=> Xanthine + D-Ribose (R02143, EC 3.2.2.1). Catalysed by purine nucleosidase: rihA.
- Xanthosine <=> Xanthine. Xanthosine + Orthophosphate <=> Xanthine + alpha-D-Ribose 1-phosphate (R02297, EC 2.4.2.1). Catalysed by purine-nucleoside phosphorylase: punA.
- (S)-Allantoin <=> (R)(-)-Allantoin (R03925, EC 5.1.99.3). Catalysed by allantoin racemase: MPHLCCUG_00759.
- Urea => HCO3- + Ammonia. Urea + 2 H2O <=> HCO3- + 2 Ammonia (R13420, EC 3.5.1.5). Catalysed by urease subunit alpha: ureC_1 (MPHLCCUG_00767), ureC_2 (MPHLCCUG_02374); urease subunit beta: ureB (MPHLCCUG_02373); urease subunit gamma: ureA_2 (MPHLCCUG_02372); urease subunit gamma/beta: ureA_1 (MPHLCCUG_00768).
- ADP => P1,P4-Bis(5'-adenosyl)tetraphosphate. ADP + ATP <=> Orthophosphate + P1,P4-Bis(5'-adenosyl)tetraphosphate (R00126, EC 2.7.7.53). Catalysed by ATP adenylyltransferase: MPHLCCUG_03043.
- ATP => AMP. ATP + H2O <=> AMP + Diphosphate (R00087, EC 3.6.1.9). Catalysed by nucleoside triphosphate diphosphatase: mazG (MPHLCCUG_04358).
- ATP => 3',5'-Cyclic AMP. ATP <=> 3',5'-Cyclic AMP + Diphosphate (R00089, EC 4.6.1.1). Catalysed by adenylate cyclase: MPHLCCUG_03993, cyaB_1 (MPHLCCUG_00417), cya_2 (MPHLCCUG_02773), cyaB_3 (MPHLCCUG_03830).
- GMP => IMP. IMP + Ammonia + NADP+ <=> GMP + NADPH + H+ (R01134, EC 1.7.1.7). Catalysed by GMP reductase: guaB_2 (MPHLCCUG_02365).
- Guanosine => Guanine. Guanosine + H2O <=> Guanine + D-Ribose (R01677, EC 3.2.2.1). Catalysed by purine nucleosidase: rihA.
- Guanine => GMP. GMP + Diphosphate <=> Guanine + 5-Phospho-alpha-D-ribose 1-diphosphate (R01229, EC 2.4.2.8). Catalysed by hypoxanthine phosphoribosyltransferase: hpt.
- dGTP => dGMP. dGTP + H2O <=> dGMP + Diphosphate (R01855, EC 3.6.1.-). Catalysed by XTP/dITP diphosphohydrolase: MPHLCCUG_03877.
- dGMP <=> Deoxyguanosine. dGMP + H2O <=> Deoxyguanosine + Orthophosphate (R01968, EC 3.1.3.5). Catalysed by 5'-nucleotidase: MPHLCCUG_01997; 5'-nucleotidase: nagD_1.
- dGMP <=> dGDP. ATP + dGMP <=> ADP + dGDP (R02090, EC 2.7.4.8). Catalysed by guanylate kinase: gmk.
- N6-Succino-2-amino-2'-deoxyadenylate => dZMP. N6-Succino-2-amino-2'-deoxyadenylate <=> dZMP + Fumarate (R12851, EC 4.3.2.2). Catalysed by adenylosuccinate lyase: purB.
- dZMP => dZDP. dZMP + ATP <=> dZDP + ADP (R12852, EC 2.7.4.8). Catalysed by guanylate kinase: gmk.
- dZDP => dZTP. dZDP + ATP <=> dZTP + ADP (R12853, EC 2.7.4.6). Catalysed by nucleoside-diphosphate kinase: ndkA.
- Deoxyguanosine <=> Guanine. Deoxyguanosine + Orthophosphate <=> Guanine + 2-Deoxy-D-ribose 1-phosphate (R01969, EC 2.4.2.1). Catalysed by purine-nucleoside phosphorylase: punA.
- dGTP => Deoxyguanosine. dGTP + H2O <=> Deoxyguanosine + Triphosphate (R01856, EC 3.1.5.1). Catalysed by dGTPase: dgt (MPHLCCUG_03455).
- GTP => GMP. GTP + H2O <=> GMP + Diphosphate (R00426, EC 3.6.1.9). Catalysed by nucleoside triphosphate diphosphatase: mazG.
- GTP => Guanosine 3'-diphosphate 5'-triphosphate. ATP + GTP <=> AMP + Guanosine 3'-diphosphate 5'-triphosphate (R00429, EC 2.7.6.5). Catalysed by GTP diphosphokinase / guanosine-3',5'-bis(diphosphate) 3'-diphosphatase: relA (MPHLCCUG_03016).
- Guanosine 3'-diphosphate 5'-triphosphate <=> Guanosine 3',5'-bis(diphosphate). Guanosine 3'-diphosphate 5'-triphosphate + H2O <=> Guanosine 3',5'-bis(diphosphate) + Orthophosphate (R03409, EC 3.6.1.11, 3.6.1.40). Catalysed by exopolyphosphatase / guanosine-5'-triphosphate,3'-diphosphate pyrophosphatase: gppA_2 (MPHLCCUG_04506), gppA_1 (MPHLCCUG_04353).
- Guanosine 3',5'-bis(diphosphate) <=> GDP. Guanosine 3',5'-bis(diphosphate) + H2O <=> GDP + Diphosphate (R00336, EC 3.1.7.2). Catalysed by GTP diphosphokinase / guanosine-3',5'-bis(diphosphate) 3'-diphosphatase: relA.
- GTP => 3',5'-Cyclic GMP. GTP <=> 3',5'-Cyclic GMP + Diphosphate (R00434, EC 4.6.1.1). Catalysed by adenylate cyclase: MPHLCCUG_03993, cyaB_1, cya_2, cyaB_3.
- IDP <=> ITP. ATP + IDP <=> ADP + ITP (R00722, EC 2.7.4.6). Catalysed by nucleoside-diphosphate kinase: ndkA.
- ITP => IMP. ITP + H2O <=> IMP + Diphosphate (R00720, EC 3.6.1.66). Catalysed by XTP/dITP diphosphohydrolase: MPHLCCUG_03877; nucleoside triphosphate diphosphatase: mazG.
- alpha-D-Ribose 1-phosphate <=> D-Ribose 5-phosphate (R01057, EC 5.4.2.2). Catalysed by phosphoglucomutase: pgm (MPHLCCUG_01843).
- XTP => Xanthosine 5'-phosphate. XTP + H2O <=> Xanthosine 5'-phosphate + Diphosphate (R02720, EC 3.6.1.66). Catalysed by XTP/dITP diphosphohydrolase: MPHLCCUG_03877.
- dIDP <=> dITP. ATP + dIDP <=> ADP + dITP (R03530, EC 2.7.4.6). Catalysed by nucleoside-diphosphate kinase: ndkA.
- dITP => 2'-Deoxyinosine 5'-phosphate. dITP + H2O <=> 2'-Deoxyinosine 5'-phosphate + Diphosphate (R03531, EC 3.6.1.66). Catalysed by XTP/dITP diphosphohydrolase: MPHLCCUG_03877.
- Sulfate => Adenylyl sulfate. ATP + Sulfate <=> Diphosphate + Adenylyl sulfate (R00529, EC 2.7.7.4). Catalysed by bifunctional enzyme CysN/CysC: cysNC (MPHLCCUG_03955); sulfate adenylyltransferase subunit 2: cysD (MPHLCCUG_03956).
- Adenylyl sulfate => 3'-Phosphoadenylyl sulfate. ATP + Adenylyl sulfate <=> ADP + 3'-Phosphoadenylyl sulfate (R00509, EC 2.7.1.25). Catalysed by bifunctional enzyme CysN/CysC: cysNC.
- Adenylyl sulfate => P1,P4-Bis(5'-adenosyl)tetraphosphate. Adenylyl sulfate + ATP <=> Sulfate + P1,P4-Bis(5'-adenosyl)tetraphosphate (R01618, EC 2.7.7.53). Catalysed by ATP adenylyltransferase: MPHLCCUG_03043.

[Compounds on the reference map, across all species]
ATP; ADP; CO2; Ammonia; AMP; GDP; Glycine; DNA; GTP; RNA; Glyoxylate; 3'-Phosphoadenylyl sulfate; Adenosine 3',5'-bisphosphate; Sulfate; L-Glutamine; ITP; Urea; IDP; D-Ribose 5-phosphate; 5-Phospho-alpha-D-ribose 1-diphosphate; IMP; dATP; GMP; Adenine; Carbamoyl phosphate; dADP; Oxalate; Adenosine; Adenylyl sulfate; Guanine; Hypoxanthine; dGTP; HCO3-; Inosine; ADP-ribose; Deoxyguanosine; dAMP; dGDP; dGMP; Urate; Xanthine; Guanosine; Allantoate; Deoxyadenosine; 3',5'-Cyclic AMP; (S)-Ureidoglycolate; alpha-D-Ribose 1-phosphate; Xanthosine 5'-phosphate; XTP; Oxalureate; 3',5'-Cyclic GMP; Guanosine 3',5'-bis(diphosphate); P1,P4-Bis(5'-adenosyl)tetraphosphate; P1,P4-Bis(5'-guanosyl) tetraphosphate; dIDP; dITP; 3'-AMP; Oxamate; Xanthosine; (S)-Ureidoglycine; (R)(-)-Allantoin; (S)-Allantoin; 2',3'-Cyclic AMP; N-Formiminoglycine; 5-Phosphoribosylamine; Aminoimidazole ribotide; Adenosine tetraphosphate; Inosine 5'-tetraphosphate; N6-(1,2-Dicarboxyethyl)-AMP; 5'-Phosphoribosylglycinamide; 5-Amino-4-imidazolecarboxyamide; 5'-Phosphoribosyl-N-formylglycinamide; P1,P4-Bis(5'-xanthosyl) tetraphosphate; Guanosine 3'-diphosphate 5'-triphosphate; 2-(Formamido)-N1-(5'-phosphoribosyl)acetamidine; 1-(5'-Phosphoribosyl)-5-amino-4-imidazolecarboxamide; 1-(5'-Phosphoribosyl)-5-formamido-4-imidazolecarboxamide; 1-(5-Phospho-D-ribosyl)-5-amino-4-imidazolecarboxylate; 1-(5'-Phosphoribosyl)-5-amino-4-(N-succinocarboxamide)-imidazole; 5-Aminoimidazole; Deoxyinosine; Urate-3-ribonucleoside; 5-Ureido-4-imidazole carboxylate; 5-Amino-4-imidazole carboxylate; Acetyl adenylate; Guanosine 3'-phosphate; 2',3'-Cyclic GMP; Imidazolone; 2'-Deoxyinosine 5'-phosphate; P1,P3-Bis(5'-adenosyl) triphosphate; 5'-Benzoylphosphoadenosine; 5'-Butyrylphosphoinosine; 5-Hydroxyisourate; 5-Hydroxy-2-oxo-4-ureido-2,5-dihydro-1H-imidazole-5-carboxylate; 5-Carboxyamino-1-(5-phospho-D-ribosyl)imidazole; N6-Succino-2-amino-2'-deoxyadenylate; dZMP; dZDP; dZTP; 8-Hydroxyadenine; 2,8-Dihydroxyadenine

[Modules complete in this genome]
- De novo purine biosynthesis, PRPP + glutamine => IMP (M00048)
- Adenine ribonucleotide biosynthesis, IMP => ADP,ATP (M00049)
- Guanine ribonucleotide biosynthesis, IMP => GDP,GTP (M00050)
- Deoxyribonucleotide biosynthesis, ADP/GDP/CDP/UDP => dATP/dGTP/dCTP/dUTP (M00053)
- PRPP biosynthesis, ribose-5P => PRPP (M00005)

[Related pathways]
- Pentose phosphate pathway; Arginine biosynthesis; Alanine, aspartate and glutamate metabolism; Glycine, serine and threonine metabolism; Histidine metabolism; Glyoxylate and dicarboxylate metabolism; Thiamine metabolism; Riboflavin metabolism; Folate biosynthesis
